Phytohormone action > salicylic acid > perception and signal transduction > receptor protein (NPR3/4)
Arabidopsis thaliana, MapMan bin assignment (MapMan store resource 532)

Identifier: 11.8.2.1
Parent bin: Phytohormone action > salicylic acid > perception and signal transduction

Genes assigned to this bin (2):
- NPR4 (NPR1-like protein 4)
- NPR3 (NPR1-like protein 3)
